One subsystem of AGORA2 Burkholderia cenocepacia MC0 3, a genome-scale metabolic model of Burkholderia cenocepacia MC0 3, version 2.01: 26 reactions and 80 genes.

reaction | equation | compartment | EC | gene rule | PMID
(R)-3-Hydroxybutanoyl-CoA:NADP+ oxidoreductase | (R)-3-hydroxybutanoyl-CoA(4-) + NADP+ <-> Acetoacetyl-CoA + H+ + NADPH | cytosol | - | (BCENMC03_RS32115 or BCENMC03_RS14095 or BCENMC03_RS09130) or (BCENMC03_RS32115 or BCENMC03_RS09130 or BCENMC03_RS14095) | -
N,N-Dimethylformamide amidohydrolase | DMF|N,N-Dimethylmethanamide|N,N-Dimethylformamide + H2O <-> Dimethylamine + Formate | cytosol | - | BCENMC03_RS33580 or BCENMC03_RS32850 or BCENMC03_RS06235 or BCENMC03_RS17340 | -
Formate Dehydrogenase | Formate + NAD+ -> CO2 + NADH | cytosol | 1.2.1.2 | (BCENMC03_RS35335 or BCENMC03_RS28655) or (BCENMC03_RS17935 or BCENMC03_RS17940) or BCENMC03_RS17925 or BCENMC03_RS17930 or (BCENMC03_RS02665 or BCENMC03_RS34325) or (BCENMC03_RS35255 or BCENMC03_RS13905) | -
formamidase | Formamide + H2O -> Formate + Ammonium | cytosol | 3.5.1.49 | - | -
Glycoaldehyde:CO2 ligase | CO2 + glycolaldehyde -> H+ + 3-hydroxypyruvate | cytosol | 4.1.1.40 | BCENMC03_RS30660 or BCENMC03_RS19485 or BCENMC03_RS22525 or BCENMC03_RS34110 or WP_006480129.1 or BCENMC03_RS09400 or WP_012328648.1 or WP_012338608.1 or WP_012338381.1 | -
hydroxypyruvate isomerase | 3-hydroxypyruvate <-> 2-Hydroxy-3-oxopropanoate | cytosol | 5.3.1.22 | BCENMC03_RS25690 or WP_012339467.1 or WP_012328672.1 or BCENMC03_RS09575 | -
tartronate semialdehyde reductase irreversible | 2-Hydroxy-3-oxopropanoate + H+ + NADH -> D-glycerate + NAD+ | cytosol | - | (WP_012328740.1 or WP_041491997.1 or BCENMC03_RS09580 or WP_012328673.1 or BCENMC03_RS25710) or (WP_041491997.1 or WP_012328740.1 or BCENMC03_RS09580 or BCENMC03_RS25710 or WP_012328673.1) | -
Glycerate Kinase | ATP + D-glycerate -> D-Glycerate 2-phosphate + ADP + H+ | cytosol | 2.7.1.165, 2.7.1.31 | WP_006476452.1 or BCENMC03_RS05830 | -
(R,R)-tartrate carboxy-lyase (D-glycerate-forming) | H+ + L-tartrate <-> CO2 + D-glycerate | cytosol | 4.1.1.73 | (BCENMC03_RS19250 or BCENMC03_RS22820) and (BCENMC03_RS22820 or BCENMC03_RS19250) | -
tartronate semialdehyde reductase, NADP | 2-Hydroxy-3-oxopropanoate + H+ + NADPH <-> D-glycerate + NADP+ | cytosol | 1.1.1.60 | (WP_012328740.1 or WP_041491997.1 or BCENMC03_RS09580 or BCENMC03_RS25710 or WP_012328673.1) or (WP_041491997.1 or WP_012328740.1 or BCENMC03_RS09580 or BCENMC03_RS25710 or WP_012328673.1) | -
glu-L[c]:ferredoxin oxidoreductase (transaminating) | Oxidized ferredoxin + 2 L-glutamate <-> 2-Oxoglutarate + Reduced ferredoxin + L-glutamine | cytosol | 1.4.7.1 | 406425.4.686_5.peg | -
Glyoxylate synthase, reversible | CoA + H+ + L-malate <-> Acetyl-CoA + glyoxylate + H2O | cytosol | 2.3.3.9 | 406425.4.2143_44.peg or 406425.4.5873_45.peg | -
glyoxalate carboligase | 2 glyoxylate + H+ -> 2-Hydroxy-3-oxopropanoate + CO2 | cytosol | 4.1.1.47 | BCENMC03_RS09570 or WP_012328671.1 | -
Glyoxylate Oxidase | glyoxylate + H2O + NAD+ -> 2 H+ + NADH + oxalate(2-) | cytosol | - | WP_012338512.1 or BLS50_RS23395 [WP_011694510.1] or WP_011547360.1 or WP_012340017.1 or WP_012339775.1 or WP_012339402.1 or WP_012337267.1 or BCENMC03_RS12295 or exaC [WP_012327625.1] or BCENMC03_RS00775 or BCENMC03_RS31360 or WP_011546996.1 or BCENMC03_RS20615 or WP_012339807.1 or WP_012328995.1 or BCENMC03_RS15640 or WP_012336798.1 or WP_012338425.1 or BCENMC03_RS28275 or WP_012339556.1 or WP_012337077.1 or WP_012337478.1 or BCENMC03_RS34010 or WP_012328584.1 | -
Glyoxylate:NADP+ oxidoreductase (CoA-oxalylating) | CoA + glyoxylate + NADP+ <-> NADPH + oxalyl-CoA | cytosol | - | WP_012336575.1 or WP_041489327.1 | -
Glycolate dehydrogenase (NAD) | glyoxylate + H+ + NADH -> glycolate + NAD+ | cytosol | 1.1.1.26 | (BCENMC03_RS05415 and (BCENMC03_RS08430 or BCENMC03_RS05415)) or BCENMC03_RS05415 or WP_012328498.1 | -
Glycolate oxidase | glycolate + O2 -> glyoxylate + Hydrogen peroxide | cytosol | 1.1.3.15 | unknown gene and BCENMC03_RS03585 | -
Glycolate Dehydrogenase (NADP) | glyoxylate + H+ + NADPH -> glycolate + NADP+ | cytosol | 1.1.1.79 | BCENMC03_RS05415 and (BCENMC03_RS08430 or BCENMC03_RS05415) | -
Glycolate oxidase | glycolate + Ubiquinone-8 -> glyoxylate + Ubiquinol-8 | cytosol | 1.1.3.15 | BCENMC03_RS03580 and BCENMC03_RS03585 and BCENMC03_RS03575 | -
Glycolate oxidase | glycolate + Menaquinone 8 -> glyoxylate + Menaquinol 8 | cytosol | 1.1.3.15 | BCENMC03_RS03580 and BCENMC03_RS03585 and BCENMC03_RS03575 | -
Glycolate oxidase | 2-Demethylmenaquinone 8 + glycolate -> 2-Demethylmenaquinol 8 + glyoxylate | cytosol | 1.1.3.15 | BCENMC03_RS03575 and BCENMC03_RS03580 and BCENMC03_RS03585 | -
lacaldehyde reductase (S-propane-1,2-diol forming) | H+ + (S)-lactaldehyde + NADH <-> (S)-propane-1,2-diol + NAD+ | cytosol | 1.1.1.77 | - | -
Phosphoglycolate Phosphatase | 2-phosphonatoglycolate(3-) + H2O -> glycolate + phosphate | cytosol | 3.1.3.18 | BCENMC03_RS02585 | -
tartrate dehydrogenase | NAD+ + L-tartrate <-> H+ + NADH + Oxaloglycolate | cytosol | 1.1.1.93 | ((BCENMC03_RS19250 or BCENMC03_RS22820) and (BCENMC03_RS19250 or BCENMC03_RS22820)) or (WP_006480184.1 or WP_012338566.1 or BCENMC03_RS22820 or BCENMC03_RS19250) | -
meso-Tartaric acid:NAD+ oxidoreductase | NAD+ + meso-Tartrate <-> H+ + NADH + Oxaloglycolate | cytosol | 1.1.1.93 | ((BCENMC03_RS22820 or BCENMC03_RS19250) and (BCENMC03_RS22820 or BCENMC03_RS19250)) or (BCENMC03_RS19250 or BCENMC03_RS22820 or WP_012338566.1 or WP_006480184.1) | -
trans-2,3-Epoxysuccinate hydrolase | trans-2,3-Epoxysuccinate + H2O <-> meso-Tartrate | cytosol | - | WP_011546829.1 | -

Genes: BCENMC03_RS32115, BCENMC03_RS14095, BCENMC03_RS09130, BCENMC03_RS33580, BCENMC03_RS32850, BCENMC03_RS06235, BCENMC03_RS17340, BCENMC03_RS35335, BCENMC03_RS28655, BCENMC03_RS17935, BCENMC03_RS17940, BCENMC03_RS17925, BCENMC03_RS17930, BCENMC03_RS02665, BCENMC03_RS34325, BCENMC03_RS35255, BCENMC03_RS13905, BCENMC03_RS30660, BCENMC03_RS19485, BCENMC03_RS22525, BCENMC03_RS34110, WP_006480129.1, BCENMC03_RS09400, WP_012328648.1, WP_012338608.1, WP_012338381.1, 406425.4.686_5.peg, BCENMC03_RS09570, WP_012328671.1, WP_012338512.1, BLS50_RS23395, WP_011547360.1, WP_012340017.1, WP_012339775.1, WP_012339402.1, WP_012337267.1, BCENMC03_RS12295, exaC, BCENMC03_RS00775, BCENMC03_RS31360, WP_011546996.1, BCENMC03_RS20615, WP_012339807.1, WP_012328995.1, BCENMC03_RS15640, WP_012336798.1, WP_012338425.1, BCENMC03_RS28275, WP_012339556.1, WP_012337077.1, WP_012337478.1, BCENMC03_RS34010, WP_012328584.1, WP_012336575.1, WP_041489327.1, 406425.4.2143_44.peg, 406425.4.5873_45.peg, WP_006476452.1, BCENMC03_RS05830, BCENMC03_RS05415, BCENMC03_RS08430, WP_012328498.1, BCENMC03_RS03585, BCENMC03_RS03580, BCENMC03_RS03575, BCENMC03_RS25690, WP_012339467.1, WP_012328672.1, BCENMC03_RS09575, BCENMC03_RS02585, BCENMC03_RS19250, BCENMC03_RS22820, WP_006480184.1, WP_012338566.1, WP_011546829.1, WP_012328740.1, WP_041491997.1, BCENMC03_RS09580, WP_012328673.1, BCENMC03_RS25710

Subsystem: Glyoxylate and dicarboxylate metabolism